Pathway: Valine, leucine and isoleucine biosynthesis - Orbus sturtevantii
KEGG pathway osv00290
Organism: Orbus sturtevantii (Prokaryotes > Bacteria > other Gammaproteobacteria > Orbus)
Projected from a reference pathway through KEGG orthologs, so not all of it need apply to this organism.
Only part of this genome's gene assignments is listed here.
Class: Metabolism > Amino acid metabolism

[Valine/isoleucine biosynthesis, pyruvate => valine / 2-oxobutanoate => isoleucine (module M00019, complete in this genome)]
1. Pyruvate => (S)-2-Acetolactate. (S)-2-Acetolactate + CO2 <=> 2 Pyruvate (R00226, EC 2.2.1.6). Catalysed by acetolactate synthase I/II/III large subunit: ilvI (RHO12_04720), ilvB (RHO12_05435); acetolactate synthase I/III small subunit: ilvN (RHO12_04715), ilvN (RHO12_05440).
2. (S)-2-Acetolactate <=> 3-Hydroxy-3-methyl-2-oxobutanoic acid (R05071, EC 1.1.1.86). Catalysed by ketol-acid reductoisomerase: ilvC (RHO12_00555).
3. 3-Hydroxy-3-methyl-2-oxobutanoic acid <=> (R)-2,3-Dihydroxy-3-methylbutanoate. (R)-2,3-Dihydroxy-3-methylbutanoate + NADP+ <=> 3-Hydroxy-3-methyl-2-oxobutanoic acid + NADPH + H+ (R04440, EC 1.1.1.86). Catalysed by ketol-acid reductoisomerase: ilvC.
- Alternative to steps 2-3: (S)-2-Acetolactate => (R)-2,3-Dihydroxy-3-methylbutanoate. (R)-2,3-Dihydroxy-3-methylbutanoate + NADP+ <=> (S)-2-Acetolactate + NADPH + H+ (R04439, EC 1.1.1.86). Catalysed by ketol-acid reductoisomerase: ilvC.
4. (R)-2,3-Dihydroxy-3-methylbutanoate => 3-Methyl-2-oxobutanoic acid. (R)-2,3-Dihydroxy-3-methylbutanoate <=> 3-Methyl-2-oxobutanoic acid + H2O (R04441, EC 4.2.1.9). Catalysed by dihydroxy-acid dehydratase: ilvD (RHO12_11245).
5. 3-Methyl-2-oxobutanoic acid => L-Valine. L-Valine + 2-Oxoglutarate <=> 3-Methyl-2-oxobutanoic acid + L-Glutamate (R01214, EC 2.6.1.42). Catalysed by branched-chain amino acid aminotransferase: RHO12_11240.
6. New starting compound: 2-Oxobutanoate => (S)-2-Aceto-2-hydroxybutanoate. Pyruvate + 2-Oxobutanoate <=> (S)-2-Aceto-2-hydroxybutanoate + CO2 (R08648, EC 2.2.1.6). Catalysed by acetolactate synthase I/II/III large subunit: ilvI, ilvB; acetolactate synthase I/III small subunit: ilvN.
7. (S)-2-Aceto-2-hydroxybutanoate <=> (R)-3-Hydroxy-3-methyl-2-oxopentanoate (R05069, EC 1.1.1.86). Catalysed by ketol-acid reductoisomerase: ilvC.
8. (R)-3-Hydroxy-3-methyl-2-oxopentanoate <=> (R)-2,3-Dihydroxy-3-methylpentanoate. (R)-2,3-Dihydroxy-3-methylpentanoate + NADP+ <=> (R)-3-Hydroxy-3-methyl-2-oxopentanoate + NADPH + H+ (R05068, EC 1.1.1.86). Catalysed by ketol-acid reductoisomerase: ilvC.
9. (R)-2,3-Dihydroxy-3-methylpentanoate => (S)-3-Methyl-2-oxopentanoic acid. (R)-2,3-Dihydroxy-3-methylpentanoate <=> (S)-3-Methyl-2-oxopentanoic acid + H2O (R05070, EC 4.2.1.9). Catalysed by dihydroxy-acid dehydratase: ilvD.
10. (S)-3-Methyl-2-oxopentanoic acid => L-Isoleucine. L-Isoleucine + 2-Oxoglutarate <=> (S)-3-Methyl-2-oxopentanoic acid + L-Glutamate (R02199, EC 2.6.1.42). Catalysed by branched-chain amino acid aminotransferase: RHO12_11240.

[Leucine biosynthesis, 2-oxoisovalerate => 2-oxoisocaproate (module M00432, complete in this genome)]
1. 3-Methyl-2-oxobutanoic acid + Acetyl-CoA => alpha-Isopropylmalate. alpha-Isopropylmalate + CoA <=> Acetyl-CoA + 3-Methyl-2-oxobutanoic acid + H2O (R01213, EC 2.3.3.13). Catalysed by 2-isopropylmalate synthase: leuA (RHO12_05180).
2. alpha-Isopropylmalate <=> (2R,3S)-3-Isopropylmalate. alpha-Isopropylmalate <=> 2-Isopropylmaleate + H2O (R03968, EC 4.2.1.33). Catalysed by 3-isopropylmalate/(R)-2-methylmalate dehydratase large subunit: leuC (RHO12_05170); 3-isopropylmalate/(R)-2-methylmalate dehydratase small subunit: leuD (RHO12_05165). Then: (2R,3S)-3-Isopropylmalate <=> 2-Isopropylmaleate + H2O (R04001, EC 4.2.1.33). Catalysed by 3-isopropylmalate/(R)-2-methylmalate dehydratase large subunit: leuC; 3-isopropylmalate/(R)-2-methylmalate dehydratase small subunit: leuD.
3. (2R,3S)-3-Isopropylmalate => 4-Methyl-2-oxopentanoate. (2R,3S)-3-Isopropylmalate + NAD+ <=> (2S)-2-Isopropyl-3-oxosuccinate + NADH + H+ (R04426, EC 1.1.1.85). Catalysed by 3-isopropylmalate dehydrogenase: leuB (RHO12_05175). Then: 4-Methyl-2-oxopentanoate + CO2 <=> (2S)-2-Isopropyl-3-oxosuccinate (R01652). Non-enzymatic.

[Isoleucine biosynthesis, pyruvate => 2-oxobutanoate (module M00535, partly present)]
1. Pyruvate => (R)-2-Methylmalate. Reaction R07399.
2. (R)-2-Methylmalate => 2-Methylmaleate. (R)-2-Methylmalate <=> 2-Methylmaleate + H2O (R03896, EC 4.2.1.35). Catalysed by 3-isopropylmalate/(R)-2-methylmalate dehydratase large subunit: leuC; 3-isopropylmalate/(R)-2-methylmalate dehydratase small subunit: leuD.
3. 2-Methylmaleate => D-erythro-3-Methylmalate. 2-Methylmaleate + H2O <=> D-erythro-3-Methylmalate (R03898, EC 4.2.1.35). Catalysed by 3-isopropylmalate/(R)-2-methylmalate dehydratase large subunit: leuC; 3-isopropylmalate/(R)-2-methylmalate dehydratase small subunit: leuD.
4. D-erythro-3-Methylmalate => 2-Oxobutanoate. 2-Oxobutanoate + CO2 + NADH + H+ <=> D-erythro-3-Methylmalate + NAD+ (R00994, EC 1.1.1.85). Catalysed by 3-isopropylmalate dehydrogenase: leuB.

[Further reactions]
- L-Threonine => 2-Oxobutanoate. L-Threonine <=> 2-Oxobutanoate + Ammonia (R00996, EC 4.3.1.19). Catalysed by threonine dehydratase: ilvA (RHO12_11250).
- L-Leucine <=> 4-Methyl-2-oxopentanoate. L-Leucine + 2-Oxoglutarate <=> 4-Methyl-2-oxopentanoate + L-Glutamate (R01090, EC 2.6.1.42). Catalysed by branched-chain amino acid aminotransferase: RHO12_11240.

[Modules complete in this genome]
- Valine/isoleucine biosynthesis, pyruvate => valine / 2-oxobutanoate => isoleucine (M00019)
- Isoleucine biosynthesis, threonine => 2-oxobutanoate => isoleucine (M00570)
- Leucine biosynthesis, 2-oxoisovalerate => 2-oxoisocaproate (M00432)
